RNA processing > pre-mRNA splicing > U6-associated LSm accessory ribonucleoprotein complex > component LSm2
Erigeron canadensis, MapMan bin assignment (PLAZA 5.0)

Identifier: 16.2.3.2
Parent bin: RNA processing > pre-mRNA splicing > U6-associated LSm accessory ribonucleoprotein complex

Genes assigned to this bin (1):
- ECA248G1345
